Amino acids and related molecules in Microcystis aeruginosa NIES 843
Subsystem of EMBL GEMs Microcystis aeruginosa NIES 843, a genome-scale metabolic model of Microcystis aeruginosa NIES 843. It holds 5 reactions and 3 genes.
The model file names no subsystems; reactions are grouped by the subsystem or pathway that their identifiers have in BiGG, VMH, KEGG or MetaCyc, so a group may be only a fragment of its pathway.

reaction | equation | compartment | EC | gene rule | PMID
APATi: Tetrahydrodipicolinate acetyltransferase | Acetyl-CoA + H2O + 2,3,4,5-Tetrahydrodipicolinate → CoA + N Acetyl L 2 amino 6 oxopimelate | cytosol | 2.3.1.-, 2.3.1.89 | WP_012267915.1 | -
APTA1i: Acetyl L L diaminopimelate aminotransferase | L-Glutamate + N Acetyl L 2 amino 6 oxopimelate → 2-Oxoglutarate + N6 Acetyl LL 2 6 diaminopimelate | cytosol | - | - | -
ADPDA: N6 acetyl LL 2 6 diaminoheptanedioate amidohydrolase | H2O + N6 Acetyl LL 2 6 diaminopimelate ⇌ LL-2,6-Diaminoheptanedioate + Acetate | cytosol | - | - | -
DM1PE: 2 3 diketo 5 methylthiopentyl 1 phosphate enolase | 2,3-diketo-5-methylthio-1-phosphopentane ⇌ H+ + 2 hydroxy 3 keto 5 methylthiopentenyl 1 phosphate | cytosol | 3.1.3.77, 5.3.2.5 | WP_012264739.1 | -
HKM1PP: 2 hydroxy 3 keto 5 methylthiopentenyl 1 phosphate phophatase | H2O + 2 hydroxy 3 keto 5 methylthiopentenyl 1 phosphate → H+ + Phosphate + 1 2 dihydroxy 3 keto 5 methylthiopentene | cytosol | - | WP_004161025.1 | -

Genes: WP_012267915.1, WP_012264739.1, WP_004161025.1